L-proline biosynthesis in Paenibacillus mucilaginosus 3016

Class: Amino-acid biosynthesis. Proteins placed by automatic annotation (unreviewed entries).

Sub-pathway: L-glutamate 5-semialdehyde from L-glutamate
Step 1 of 2: glutamate 5-kinase (EC 2.7.2.11). Genes: proB (PM3016_5393, H6NDP4)
  L-glutamate + ATP = L-glutamyl 5-phosphate + ADP [RHEA:14877]
Step 2 of 2: glutamate-5-semialdehyde dehydrogenase (EC 1.2.1.41). Genes: proA (PM3016_5394, H6NDP5)
  L-glutamate 5-semialdehyde + phosphate + NADP(+) = L-glutamyl 5-phosphate + NADPH + H(+) [RHEA:19541]

Sub-pathway: L-glutamate 5-semialdehyde from L-ornithine
Step 1 of 1: ornithine aminotransferase (EC 2.6.1.13). Genes: rocD (PM3016_5858, H6NNE9)
  a 2-oxocarboxylate + L-ornithine = L-glutamate 5-semialdehyde + an L-alpha-amino acid [RHEA:13877]

Sub-pathway: L-proline from L-glutamate 5-semialdehyde
Step 1 of 1: pyrroline-5-carboxylate reductase (EC 1.5.1.2). Genes: proC (PM3016_5396, H6NDP7), proC (PM3016_5615, H6NIJ6)
  L-proline + NAD(+) = (S)-1-pyrroline-5-carboxylate + NADH + 2 H(+) [RHEA:14105]
  L-proline + NADP(+) = (S)-1-pyrroline-5-carboxylate + NADPH + 2 H(+) [RHEA:14109]
